Nucleotide excision repair - Rhodanobacter denitrificans
KEGG pathway rhd03420
Organism: Rhodanobacter denitrificans (Prokaryotes > Bacteria > other Gammaproteobacteria > Rhodanobacter)
Genes are placed on KEGG's reference pathway by orthology. The organism may not use every step.
Class: Genetic Information Processing > Replication and repair

Nucleotide excision repair (NER) is a mechanism to recognize and repair bulky DNA damage caused by compounds, environmental carcinogens, and exposure to UV-light. In humans hereditary defects in the NER pathway are linked to at least three diseases: xeroderma pigmentosum (XP), Cockayne syndrome (CS), and trichothiodystrophy (TTD). The repair of damaged DNA involves at least 30 polypeptides within two different sub-pathways of NER known as transcription-coupled repair (TCR-NER) and global genome repair (GGR-NER). TCR refers to the expedited repair of lesions located in the actively transcribed strand of genes by RNA polymerase II (RNAP II). In GGR-NER the first step of damage recognition involves XPC-hHR23B complex together with XPE complex (in prokaryotes, uvrAB complex). The following steps of GGR-NER and TCR-NER are similar.

## Genes
* R2APBS1_1278: transcription-repair coupling factor Mfd [K03723; EC 5.6.2.4]
* R2APBS1_2574: Excinuclease ABC subunit A [K03701]
* R2APBS1_2784: Excinuclease ABC subunit B [K03702]
* R2APBS1_1617: Excinuclease ABC subunit C [K03703]
* R2APBS1_0330: DNA/RNA helicase, superfamily I [K03657; EC 5.6.2.4]
* R2APBS1_2001: DNA/RNA helicase, superfamily I [K03657; EC 5.6.2.4]
* R2APBS1_0332: DNA polymerase I [K02335; EC 2.7.7.7]
* R2APBS1_2141: DNA ligase, NAD-dependent [K01972; EC 6.5.1.2]
* R2APBS1_3523: NAD-dependent DNA ligase [K01972; EC 6.5.1.2]
